Organism: Marinicella litoralis. Proteins placed by automatic annotation (unreviewed entries).

Sub-pathway: (S)-ureidoglycolate from allantoate (aminidohydrolase route)
Step 1 of 1: allantoicase (EC 3.5.3.4). Genes: alc (C8D91_1643, A0A4R6XRW6)
  allantoate + H2O = (S)-ureidoglycolate + urea [RHEA:11016]

Pathway: (S)-allantoin degradation (nitrogen metabolism) in Marinicella litoralis.
